Exopolysaccharide biosynthesis - Clostridium isatidis
KEGG pathway cia00543
Organism: Clostridium isatidis (Prokaryotes > Bacteria > Clostridia > Clostridium)
Derived from the reference map by orthology, which does not show that the pathway is active here.
Class: Metabolism > Glycan biosynthesis and metabolism

Extracellular polysaccharides or exopolysaccharides (EPS) are diverse macromolecules synthesized by microorganisms and secreted into the surrounding environment. Major parts of biofilms for bacterial communities are formed by exopolysaccharides, such as colonic acid, alginate, Psl polysaccharide, poly-N-acetyl-glucosamine and vibrio polysaccharide. Other examples of EPSs include amylovoran and stewartan in plant-pathogenic bacteria, as well as industrially used xanthan.

Genes
BEN51_02800: alginate O-acetyltransferase [K19294]
BEN51_11700: transcriptional regulator [K19294]
BEN51_07960: serine O-acetyltransferase [K00640; EC 2.3.1.30]
